Regulon: Tp1g34200 targets
Species: Thellungiella parvula
Database: PlantRegMap
Method: promoter scan with the factor's binding motif, no further support

Genes with the motif in their promoter (200):
Tp1g00360, Tp1g01620, Tp1g01890, Tp1g04750, Tp1g06090, Tp1g07360, Tp1g08400, Tp1g09490, Tp1g11620, Tp1g14720, Tp1g15780, Tp1g17570, Tp1g23160, Tp1g23590, Tp1g23990, Tp1g24040, Tp1g25000, Tp1g27940, Tp1g28150, Tp1g30370, Tp1g32320, Tp1g35480, Tp1g38000, Tp1g38260, Tp1g40880,
Tp1g41760, Tp2g01900, Tp2g02650, Tp2g04560, Tp2g06000, Tp2g07360, Tp2g08320, Tp2g08330, Tp2g08380, Tp2g09300, Tp2g11710, Tp2g12940, Tp2g13790, Tp2g15610, Tp2g16300, Tp2g16870, Tp2g17640, Tp2g18990, Tp2g19950, Tp2g20320, Tp2g20410, Tp2g21620, Tp2g22710, Tp2g22720, Tp2g23470,
Tp2g27310, Tp2g30600, Tp3g01720, Tp3g01900, Tp3g02690, Tp3g02870, Tp3g06000, Tp3g09120, Tp3g13790, Tp3g14220, Tp3g14620, Tp3g17800, Tp3g31460, Tp3g32770, Tp3g33030, Tp3g33230, Tp4g01590, Tp4g01690, Tp4g01850, Tp4g02820, Tp4g02850, Tp4g10940, Tp4g12190, Tp4g13120, Tp4g14700,
Tp4g15510, Tp4g15520, Tp4g16040, Tp4g16230, Tp4g17520, Tp4g18610, Tp4g18620, Tp4g19310, Tp4g19790, Tp4g19820, Tp4g20160, Tp4g21480, Tp4g22020, Tp4g22420, Tp5g00950, Tp5g01170, Tp5g01350, Tp5g01620, Tp5g01720, Tp5g01980, Tp5g03840, Tp5g04380, Tp5g05830, Tp5g07010, Tp5g07410,
Tp5g08920, Tp5g12750, Tp5g13040, Tp5g13280, Tp5g13790, Tp5g13920, Tp5g16560, Tp5g17130, Tp5g17460, Tp5g18250, Tp5g21610, Tp5g24460, Tp5g24860, Tp5g25560, Tp5g25920, Tp5g27640, Tp5g28160, Tp5g28180, Tp5g31070, Tp5g31830, Tp5g33520, Tp5g33780, Tp6g00210, Tp6g00990, Tp6g01140,
Tp6g02360, Tp6g03150, Tp6g03160, Tp6g03910, Tp6g04010, Tp6g05380, Tp6g07310, Tp6g08390, Tp6g08400, Tp6g11850, Tp6g12540, Tp6g13860, Tp6g15540, Tp6g16620, Tp6g18300, Tp6g18850, Tp6g22170, Tp6g25640, Tp6g25960, Tp6g26510, Tp6g27570, Tp6g28690, Tp6g29070, Tp6g29420, Tp6g29460,
Tp6g31290, Tp6g32620, Tp6g33090, Tp6g33260, Tp6g34840, Tp6g35070, Tp6g35240, Tp6g35310, Tp6g36440, Tp6g38290, Tp6g38330, Tp6g38770, Tp6g40210, Tp6g40860, Tp6g41120, Tp7g00440, Tp7g01340, Tp7g05540, Tp7g08460, Tp7g15500, Tp7g16580, Tp7g16640, Tp7g16650, Tp7g17730, Tp7g18350,
Tp7g19140, Tp7g19280, Tp7g19350, Tp7g22120, Tp7g22290, Tp7g23570, Tp7g23580, Tp7g23690, Tp7g23700, Tp7g23900, Tp7g24950, Tp7g25410, Tp7g26760, Tp7g26770, Tp7g26940, Tp7g27310, Tp7g28620, Tp7g29050, Tp7g29080, Tp7g29090, Tp7g31240, Tp7g32630, Tp7g35700, Tp7g36600, Tp7g36610
